Arachidonic acid metabolism - Schizophyllum commune
KEGG pathway scm00590
Organism: Schizophyllum commune (Eukaryotes > Fungi > Basidiomycetes > Agaricomycetes)
The steps and any description are KEGG's general ones. This genome's genes are matched to them by orthology.
Class: Metabolism > Lipid metabolism

## Reactions
- Prostaglandin E2 => Prostaglandin F2alpha. Prostaglandin F2alpha + NADP+ <=> Prostaglandin E2 + NADPH + H+ (R02581, EC 1.1.1.184, 1.1.1.189). Catalysed by carbonyl reductase 1: SCHCODRAFT_02190164 (SCHCO_02190164).
- Leukotriene A4 => Leukotriene B4. Leukotriene A4 + H2O <=> Leukotriene B4 (R03057, EC 3.3.2.6). Catalysed by leukotriene-A4 hydrolase: SCHCODRAFT_02613207 (SCHCO_02613207).
- Leukotriene C4 => Leukotriene D4. Leukotriene C4 + H2O <=> Leukotriene D4 + L-Glutamate (R09875, EC 3.4.19.14). Catalysed by gamma-glutamyltranspeptidase / glutathione hydrolase / leukotriene-C4 hydrolase: SCHCODRAFT_02635271 (SCHCO_02635271).
- 14,15-EET => 14,15-DHET. 14,15-EET + H2O <=> 14,15-DHET (R07108, EC 3.3.2.10). Catalysed by soluble epoxide hydrolase / lipid-phosphate phosphatase: SCHCODRAFT_01159789 (SCHCO_01159789), SCHCODRAFT_02625205 (SCHCO_02625205), SCHCODRAFT_02645722 (SCHCO_02645722), SCHCODRAFT_02666784 (SCHCO_02666784).
- 11,12-EET => 11,12-DHET. 11,12-EET + H2O <=> 11,12-DHET (R07109, EC 3.3.2.10). Catalysed by soluble epoxide hydrolase / lipid-phosphate phosphatase: SCHCODRAFT_01159789, SCHCODRAFT_02625205, SCHCODRAFT_02645722, SCHCODRAFT_02666784.
- 8,9-EET => 8,9-DHET. 8,9-EET + H2O <=> 8,9-DHET (R07110, EC 3.3.2.10). Catalysed by soluble epoxide hydrolase / lipid-phosphate phosphatase: SCHCODRAFT_01159789, SCHCODRAFT_02625205, SCHCODRAFT_02645722, SCHCODRAFT_02666784.
- 5,6-EET => 5,6-DHET. 5,6-EET + H2O <=> 5,6-DHET (R07111, EC 3.3.2.10). Catalysed by soluble epoxide hydrolase / lipid-phosphate phosphatase: SCHCODRAFT_01159789, SCHCODRAFT_02625205, SCHCODRAFT_02645722, SCHCODRAFT_02666784.
